Pathway: Alanine, aspartate and glutamate metabolism - Thermofilum adornatum 1505
KEGG pathway tcb00250
Organism: Thermofilum adornatum 1505 (Prokaryotes > Archaea > Thermoproteota > Thermofilum)
Derived from the reference map by orthology, which does not show that the pathway is active here.
Class: Metabolism > Amino acid metabolism

## Reactions
4-Aminobutanoate <=> Succinate semialdehyde. 4-Aminobutanoate + 2-Oxoglutarate <=> Succinate semialdehyde + L-Glutamate (R01648, EC 2.6.1.19). Catalysed by 4-aminobutyrate aminotransferase: TCARB_1860.
L-Glutamate <=> Ammonia + 2-Oxoglutarate. L-Glutamate + NAD+ + H2O <=> 2-Oxoglutarate + Ammonia + NADH + H+ (R00243, EC 1.4.1.3). Catalysed by glutamate dehydrogenase (NAD(P)+): TCARB_0270.
L-Glutamate <=> Ammonia + 2-Oxoglutarate. L-Glutamate + NADP+ + H2O <=> 2-Oxoglutarate + Ammonia + NADPH + H+ (R00248, EC 1.4.1.13, 1.4.1.3). Catalysed by glutamate dehydrogenase (NAD(P)+): TCARB_0270; glutamate synthase (NADPH) small chain: TCARB_1074.
L-Glutamine + 2-Oxoglutarate => L-Glutamate. 2 L-Glutamate + NADP+ <=> L-Glutamine + 2-Oxoglutarate + NADPH + H+ (R00114, EC 1.4.1.13). Catalysed by glutamate synthase (NADPH) small chain: TCARB_1074.
L-Glutamate => L-Glutamine. ATP + L-Glutamate + Ammonia <=> ADP + Orthophosphate + L-Glutamine (R00253, EC 6.3.1.2). Catalysed by glutamine synthetase: TCARB_0400.
L-Glutamine => D-Glucosamine 6-phosphate. L-Glutamine + D-Fructose 6-phosphate <=> L-Glutamate + D-Glucosamine 6-phosphate (R00768, EC 2.6.1.16). Catalysed by glutamine---fructose-6-phosphate transaminase (isomerizing): TCARB_1354, TCARB_0407.
L-Alanine <=> Pyruvate. L-Alanine + 2-Oxoglutarate <=> Pyruvate + L-Glutamate (R00258, EC 2.6.1.2). Catalysed by alanine-synthesizing transaminase: TCARB_1284.
L-Aspartate <=> Oxaloacetate. L-Aspartate + 2-Oxoglutarate <=> Oxaloacetate + L-Glutamate (R00355, EC 2.6.1.1). Catalysed by aspartate aminotransferase: TCARB_1351, TCARB_1512.
L-Asparagine => L-Aspartate. L-Asparagine + H2O <=> L-Aspartate + Ammonia (R00485, EC 3.5.1.1). Catalysed by L-asparaginase / beta-aspartyl-peptidase: TCARB_0212.
L-Aspartate => N-Carbamoyl-L-aspartate. Carbamoyl phosphate + L-Aspartate <=> Orthophosphate + N-Carbamoyl-L-aspartate (R01397, EC 2.1.3.2). Catalysed by aspartate carbamoyltransferase catalytic subunit: TCARB_0472; aspartate carbamoyltransferase regulatory subunit: TCARB_0473.
